KBase model GCF_000013185.1: Pantothenate and CoA biosynthesis
Organism: Baumannia cicadellinicola str. Hc (Homalodisca coagulata)
11 reactions and 7 genes.
The model file names no subsystems; reactions are grouped by the subsystem or pathway that their identifiers have in BiGG, VMH, KEGG or MetaCyc, so a group may be only a fragment of its pathway.

reaction | equation | compartment | EC | gene rule | PMID
rxn06023_c0: CoA:apo-[acyl-carrier-protein] pantetheinephosphotransferase | CoA + apo-ACP ⇌ Adenosine 3-5-bisphosphate + ACP | cytosol | 2.7.8.-, 2.7.8.7 | BCI_RS01370 | -
rxn12510_c0: ATP:pantothenate 4'-phosphotransferase | ATP + PAN ⇌ ADP + H+ + 4-phosphopantothenate | cytosol | 2.7.1.33 | BCI_RS01775 | -
rxn09177_c0: (R)-4'-Phosphopantothenate:L-cysteine ligase | CTP + L-Cysteine + 4-phosphopantothenate → PPi + CMP + 2 H+ + (R)-4'-Phosphopantothenoyl-L-cysteine | cytosol | 6.3.2.5 | BCI_RS00905 | -
rxn02341_c0: N-[(R)-4'-Phosphopantothenoyl]-L-cysteine carboxy-lyase | H+ + (R)-4'-Phosphopantothenoyl-L-cysteine → CO2 + Phosphopantetheine | cytosol | 4.1.1.36 | BCI_RS00905 | -
rxn02175_c0: ATP:pantetheine-4'-phosphate adenylyltransferase | ATP + Phosphopantetheine ⇌ PPi + Dephospho-CoA | cytosol | 2.7.7.3 | BCI_RS00870 | -
rxn00100_c0: ATP:dephospho-CoA 3'-phosphotransferase | ATP + Dephospho-CoA → ADP + CoA + H+ | cytosol | 2.7.1.24 | BCI_RS02550 | -
rxn12512_c0: (R)-4'-Phosphopantothenate:L-cysteine ligase | ATP + L-Cysteine + 4-phosphopantothenate → PPi + AMP + 2 H+ + (R)-4'-Phosphopantothenoyl-L-cysteine | cytosol | 6.3.2.5, 6.3.2.51 | BCI_RS00905 | -
rxn01790_c0: (R)-Pantoate:NADP+ 2-oxidoreductase | NADP + Pantoate ⇌ NADPH + H+ + 2-Dehydropantoate | cytosol | 1.1.1.169 | BCI_RS01340 | -
rxn00912_c0: 5,10-Methylenetetrahydrofolate:3-methyl-2-oxobutanoate hydroxymethyltransferase | H2O + 3-Methyl-2-oxobutanoate + 5-10-Methylenetetrahydrofolate ⇌ Tetrahydrofolate + 2-Dehydropantoate | cytosol | 2.1.2.11 | BCI_RS01130 | -
rxn02186_c0: 2,3-Dihydroxy-3-methylbutanoate:NADP+ oxidoreductase (isomerizing) | NADPH + H+ + ALCTT → NADP + 2,3-Dihydroxy-isovalerate | cytosol | 1.1.1.86 | - | -
rxn00898_c0: 2,3-Dihydroxy-3-methylbutanoate hydro-lyase | 2,3-Dihydroxy-isovalerate → H2O + 3-Methyl-2-oxobutanoate | cytosol | 4.2.1.9 | - | -

Genes: BCI_RS00905, BCI_RS02550, BCI_RS00870, BCI_RS01370, BCI_RS01775, BCI_RS01340, BCI_RS01130